Organism: Punica granatum
Source: MapMan bin assignment (PLAZA 5.0)

Transporter (9):
PGR044G1553, PGR004G1416, PGR004G1899, PGR031G1091, PGR142G1955, PGR103G0003, PGR142G2891, PGR031G3515, PGR031G1773

Transporter (7):
PGR004G1169, PGR004G1425, PGR004G2222, PGR031G3060, PGR102G2514, PGR102G2606, PGR119G0304

Transporter trafficking factor (2):
PGR119G0308, PGR142G0912

MapMan bin: Nutrient uptake > phosphorus assimilation > phosphate uptake
Identifier: 25.3.2
Parent bin: Nutrient uptake > phosphorus assimilation
Child terms with annotated genes: Nutrient uptake > phosphorus assimilation > phosphate uptake > phosphate transporter (PHT1) (9); Nutrient uptake > phosphorus assimilation > phosphate uptake > phosphate transporter (PHO1) (7); Nutrient uptake > phosphorus assimilation > phosphate uptake > phosphate transporter trafficking factor (PHF1) (2)
